CLEC4M: predicted functional interactions
Reactome functional interaction network. Organism: Homo sapiens.

- CLEC4M has a predicted functional interaction (classifier score) with ACE2 (0.89), CD209 (0.94).